Glutathione metabolism in Hymenobacter oligotrophus

Class: Sulfur metabolism. Proteins placed by automatic annotation (unreviewed entries).

Member: glutathione gamma-glutamate hydrolase (EC 3.4.19.13); gamma-glutamyltransferase (EC 2.3.2.2). Genes: ggt (D3Y59_00795, A0A3B7R7S4)
  glutathione + H2O = L-cysteinylglycine + L-glutamate [RHEA:28807]
  an S-substituted glutathione + H2O = an S-substituted L-cysteinylglycine + L-glutamate [RHEA:59468]
  an N-terminal (5-L-glutamyl)-[peptide] + an alpha-amino acid = 5-L-glutamyl amino acid + an N-terminal L-alpha-aminoacyl-[peptide] [RHEA:23904]
